Nucleotide interconversion in Pseudomonas stutzeri ATCC 17588 LMG 11199
Subsystem of AGORA2 Pseudomonas stutzeri ATCC 17588 LMG 11199, a genome-scale metabolic model of Pseudomonas stutzeri ATCC 17588 LMG 11199, version 2.01. It holds 54 reactions and 28 genes.
Reactions are grouped by the subsystem they have in other AGORA2 strains.

1. Adenylate Kinase (ADK1), EC 2.7.4.3
   AMP + ATP <-> 2 ADP  (cytoplasm)
   Genes: 96563.4.2736_17.peg

2. adenylate kinase (Inorganic triphosphate) (ADK2), EC 2.7.4.3
   AMP + triphosphate(5-) <-> ADP + Diphosphate  (cytoplasm)
   Genes: Psudomonas_stutzeri_ATCC_17588_LMG_11199__.RAST.CDS.2347

3. Adentylate Kinase (GTP) (ADK3), EC 2.7.4.10, 2.7.4.4
   AMP + GTP <-> ADP + GDP  (cytoplasm)
   Genes: 96563.4.2736_17.peg

4. Adenylate Cyclase (ADNCYC), EC 4.6.1.1
   ATP -> 3,5-cyclic AMP(1-) + Diphosphate  (cytoplasm)
   Genes: Psudomonas_stutzeri_ATCC_17588_LMG_11199__.RAST.CDS.2652 or Psudomonas_stutzeri_ATCC_17588_LMG_11199__.RAST.CDS.2113 or Psudomonas_stutzeri_ATCC_17588_LMG_11199__.RAST.CDS.2652 or Psudomonas_stutzeri_ATCC_17588_LMG_11199__.RAST.CDS.2113

5. Adenosine Kinase (ADNK1), EC 2.7.1.20, 2.7.1.74
   Adenosine + ATP -> ADP + AMP + H+  (cytoplasm)

6. ADPribose Diphosphatase (ADPRDP), EC 3.6.1.13
   ADPribose + H2O -> AMP + 2 H+ + alpha-D-Ribose 5-phosphate  (cytoplasm)
   Genes: Psudomonas_stutzeri_ATCC_17588_LMG_11199__.RAST.CDS.486

7. Adenylosuccinate Synthase (ADSS), EC 6.3.4.4
   L-aspartate + GTP + IMP -> N6-(1,2-Dicarboxyethyl)-AMP + GDP + 2 H+ + phosphate  (cytoplasm)
   Genes: 96563.4.3625.peg

8. AMP nucleosidase (AMPN), EC 3.2.2.4
   AMP + H2O -> Adenine + alpha-D-Ribose 5-phosphate  (cytoplasm)
   Genes: Psudomonas_stutzeri_ATCC_17588_LMG_11199__.RAST.CDS.550

9. 3, 5-Bisphosphate Nucleotidase (BPNT), EC 3.1.3.7, 3.1.3.97
   H2O + adenosine 3,5-bismonophosphate(4-) -> AMP + phosphate  (cytoplasm)

10. Cytidylate Kinase (CMP) (CYTK1), EC 2.7.4.14, 2.7.4.25
   ATP + CMP <-> ADP + CDP  (cytoplasm)
   Genes: Psudomonas_stutzeri_ATCC_17588_LMG_11199__.RAST.CDS.2760

11. adenylate kinase (CTP) (ADK5)
   AMP + CTP <-> ADP + CDP  (cytoplasm)
   Genes: 96563.4.2736_17.peg

12. Nucleoside-Diphosphate Kinase (ATP:CDP) (NDPK3), EC 2.7.4.6
   ATP + CDP <-> ADP + CTP  (cytoplasm)
   Genes: Psudomonas_stutzeri_ATCC_17588_LMG_11199__.RAST.CDS.2040

13. dCTP deaminase (DCTPD2), EC 3.5.4.13
   CTP + H2O + H+ -> Ammonium + UTP  (cytoplasm)
   Genes: Psudomonas_stutzeri_ATCC_17588_LMG_11199__.RAST.CDS.1310

14. CTP Synthase (NH3) (CTPS1), EC 6.3.4.2
   ATP + Ammonium + UTP -> ADP + CTP + 2 H+ + phosphate  (cytoplasm)
   Genes: Psudomonas_stutzeri_ATCC_17588_LMG_11199__.RAST.CDS.1081

15. ribonucleoside-triphosphate reductase (CTP) (RNTR3), EC 1.17.4.2
   CTP + Reduced thioredoxin -> dCTP + H2O + Oxidized thioredoxin  (cytoplasm)
   Genes: Psudomonas_stutzeri_ATCC_17588_LMG_11199__.RAST.CDS.772

16. adenylate kinase (dCTP) (ADK8)
   AMP + dCTP <-> ADP + dCDP  (cytoplasm)
   Genes: 96563.4.2736_17.peg

17. Cytidylate Kinase (dCMP) (CYTK2), EC 2.7.4.13, 2.7.4.14, 2.7.4.25
   ATP + dCMP <-> ADP + dCDP  (cytoplasm)
   Genes: Psudomonas_stutzeri_ATCC_17588_LMG_11199__.RAST.CDS.2760

18. Nucleoside-Diphosphate Kinase (ATP:dCDP) (NDPK7), EC 2.7.4.6
   ATP + dCDP <-> ADP + dCTP  (cytoplasm)
   Genes: Psudomonas_stutzeri_ATCC_17588_LMG_11199__.RAST.CDS.2040

19. dCTP deaminase (DCTPD), EC 3.5.4.13
   dCTP + H2O + H+ -> dUTP + Ammonium  (cytoplasm)
   Genes: Psudomonas_stutzeri_ATCC_17588_LMG_11199__.RAST.CDS.1310

20. adenylate kinase (dUTP) (ADK11)
   AMP + dUTP <-> ADP + dUDP  (cytoplasm)
   Genes: 96563.4.2736_17.peg

21. Nucleoside-Diphosphate Kinase (ATP:dUDP) (NDPK6), EC 2.7.4.6
   ATP + dUDP <-> ADP + dUTP  (cytoplasm)
   Genes: Psudomonas_stutzeri_ATCC_17588_LMG_11199__.RAST.CDS.2040

22. ATP:dUMP Phosphotransferase (URIDK3), EC 3.2.1.18
   ATP + dUMP <-> ADP + dUDP  (cytoplasm)

23. Nucleoside-Diphosphate Kinase (ATP:UDP) (NDPK2), EC 2.7.4.6
   ATP + UDP <-> ADP + UTP  (cytoplasm)
   Genes: 96563.4.3094_16.peg

24. ribonucleoside-triphosphate reductase (UTP) (RNTR4), EC 1.17.4.2
   Reduced thioredoxin + UTP -> dUTP + H2O + Oxidized thioredoxin  (cytoplasm)
   Genes: Psudomonas_stutzeri_ATCC_17588_LMG_11199__.RAST.CDS.772

25. Uridine triphosphate:AMP phosphotransferase (UTPATPT), EC 2.7.4.10
   AMP + UTP <-> ADP + UDP  (cytoplasm)
   Genes: 96563.4.2736_17.peg

26. Ribonucleoside-Diphosphate Reductase (CDP) (RNDR3), EC 1.17.4.1
   CDP + Reduced thioredoxin -> dCDP + H2O + Oxidized thioredoxin  (cytoplasm)
   Genes: Psudomonas_stutzeri_ATCC_17588_LMG_11199__.RAST.CDS.995 or Psudomonas_stutzeri_ATCC_17588_LMG_11199__.RAST.CDS.994

27. Deoxyadenosine Deaminase (DADA), EC 3.5.4.4
   2-deoxyadenosine + H2O + H+ -> Deoxyinosine + Ammonium  (cytoplasm)
   Genes: Psudomonas_stutzeri_ATCC_17588_LMG_11199__.RAST.CDS.685

28. Deoxyguanylate Kinase (dGMP:ATP) (DGK1), EC 2.7.4.12, 2.7.4.13, 2.7.4.8
   ATP + dGMP <-> ADP + dGDP  (cytoplasm)
   Genes: Psudomonas_stutzeri_ATCC_17588_LMG_11199__.RAST.CDS.108

29. adenylate kinase (dGTP) (ADK9)
   AMP + dGTP <-> ADP + dGDP  (cytoplasm)
   Genes: 96563.4.2736_17.peg

30. Nucleoside-Diphosphate Kinase (ATP:dGDP) (NDPK5), EC 2.7.4.6
   ATP + dGDP <-> ADP + dGTP  (cytoplasm)
   Genes: Psudomonas_stutzeri_ATCC_17588_LMG_11199__.RAST.CDS.2040

31. hypoxanthine dehydrogenase (HXAND), EC 1.17.1.4
   H2O + Hypoxanthine + NAD+ -> H+ + NADH + Xanthine  (cytoplasm)
   Genes: Psudomonas_stutzeri_ATCC_17588_LMG_11199__.RAST.CDS.1756 or Psudomonas_stutzeri_ATCC_17588_LMG_11199__.RAST.CDS.1994 or Psudomonas_stutzeri_ATCC_17588_LMG_11199__.RAST.CDS.1995 or Psudomonas_stutzeri_ATCC_17588_LMG_11199__.RAST.CDS.1995

32. IMP Dehydrogenase (IMPD), EC 1.1.1.205
   H2O + IMP + NAD+ -> H+ + NADH + Xanthosine 5-phosphate  (cytoplasm)
   Genes: 96563.4.3064_19.peg

33. GMP Synthase (GMPS2), EC 6.3.5.2
   ATP + L-glutamine + H2O + Xanthosine 5-phosphate -> AMP + L-glutamate + GMP + 2 H+ + Diphosphate  (cytoplasm)
   Genes: 96563.4.3065_17.peg

34. Guanylate Kinase (GMP:ATP) (GK1), EC 2.7.4.8
   ATP + GMP <-> ADP + GDP  (cytoplasm)
   Genes: Psudomonas_stutzeri_ATCC_17588_LMG_11199__.RAST.CDS.108

35. guanylate kinase (GMPdATP) (GK2), EC 2.7.4.8
   dATP + GMP <-> dADP + GDP  (cytoplasm)
   Genes: Psudomonas_stutzeri_ATCC_17588_LMG_11199__.RAST.CDS.108

36. adenylate kinase (dATP) (ADK7)
   AMP + dATP <-> ADP + dADP  (cytoplasm)
   Genes: 96563.4.2736_17.peg

37. Nucleoside-Diphosphate Kinase (ATP:dADP) (NDPK8), EC 2.7.4.6
   ATP + dADP <-> ADP + dATP  (cytoplasm)
   Genes: Psudomonas_stutzeri_ATCC_17588_LMG_11199__.RAST.CDS.2040

38. ATP:AMP Phosphotransferase Ec:2.7.4.11 (r0345)
   ATP + dAMP(2-) <-> ADP + dADP  (cytoplasm)
   Genes: Psudomonas_stutzeri_ATCC_17588_LMG_11199__.RAST.CDS.2347

39. Nucleoside-Diphosphate Kinase (ATP:GDP) (NDPK1), EC 2.7.4.6
   ATP + GDP <-> ADP + GTP  (cytoplasm)
   Genes: Psudomonas_stutzeri_ATCC_17588_LMG_11199__.RAST.CDS.2040

40. guanosine-3,5-bis(diphosphate) 3-diphosphatase (PPGPPDP), EC 3.1.7.2
   H2O + Guanosine 3,5-bis(diphosphate) -> GDP + Diphosphate  (cytoplasm)
   Genes: Psudomonas_stutzeri_ATCC_17588_LMG_11199__.RAST.CDS.2429

41. Ribonucleoside-Diphosphate Reductase (ADP) (RNDR1), EC 1.17.4.1
   ADP + Reduced thioredoxin -> dADP + H2O + Oxidized thioredoxin  (cytoplasm)
   Genes: Psudomonas_stutzeri_ATCC_17588_LMG_11199__.RAST.CDS.995 or Psudomonas_stutzeri_ATCC_17588_LMG_11199__.RAST.CDS.994

42. Ribonucleoside-Diphosphate Reductase (GDP) (RNDR2), EC 1.17.4.1
   GDP + Reduced thioredoxin -> dGDP + H2O + Oxidized thioredoxin  (cytoplasm)
   Genes: Psudomonas_stutzeri_ATCC_17588_LMG_11199__.RAST.CDS.995 or Psudomonas_stutzeri_ATCC_17588_LMG_11199__.RAST.CDS.994

43. Ribonucleoside-Diphosphate Reductase (UDP) (RNDR4), EC 1.17.4.1
   Reduced thioredoxin + UDP -> dUDP + H2O + Oxidized thioredoxin  (cytoplasm)
   Genes: Psudomonas_stutzeri_ATCC_17588_LMG_11199__.RAST.CDS.995 or Psudomonas_stutzeri_ATCC_17588_LMG_11199__.RAST.CDS.994

44. ribonucleoside-triphosphate reductase (ATP) (RNTR1), EC 1.17.4.2
   ATP + Reduced thioredoxin -> dATP + H2O + Oxidized thioredoxin  (cytoplasm)
   Genes: Psudomonas_stutzeri_ATCC_17588_LMG_11199__.RAST.CDS.772

45. ribonucleoside-triphosphate reductase (GTP) (RNTR2), EC 1.17.4.2
   GTP + Reduced thioredoxin -> dGTP + H2O + Oxidized thioredoxin  (cytoplasm)
   Genes: Psudomonas_stutzeri_ATCC_17588_LMG_11199__.RAST.CDS.772

46. Sulfate Adenylyltransferase (SADT), EC 2.7.7.4
   ATP + H+ + sulfate -> 5-adenylyl sulfate(2-) + Diphosphate  (cytoplasm)
   Genes: 96563.4.954_10.peg or 96563.4.955_9.peg

47. Adenylyl-Sulfate Kinase (ADSK), EC 2.7.1.25
   5-adenylyl sulfate(2-) + ATP -> ADP + H+ + Phosphoadenosine phosphosulfate  (cytoplasm)
   Genes: 96563.4.955_9.peg

48. Thymidylate Synthase (TMDS), EC 2.1.1.45
   dUMP + 5,10-Methylenetetrahydrofolate -> 7,8-Dihydrofolate + dTMP  (cytoplasm)
   Genes: 96563.4.448_20.peg

49. DTMP Kinase (DTMPK), EC 2.7.4.12, 2.7.4.13, 2.7.4.9
   ATP + dTMP -> ADP + dTDP  (cytoplasm)
   Genes: Psudomonas_stutzeri_ATCC_17588_LMG_11199__.RAST.CDS.2482

50. adenylate kinase (dTTP) (ADK10)
   AMP + dTTP <-> ADP + dTDP  (cytoplasm)
   Genes: 96563.4.2736_17.peg

51. Nucleoside-Diphosphate Kinase (ATP:dTDP) (NDPK4), EC 2.7.4.6
   ATP + dTDP <-> ADP + dTTP  (cytoplasm)
   Genes: Psudomonas_stutzeri_ATCC_17588_LMG_11199__.RAST.CDS.2040

52. uridylate kinase (UMP) (URIDK1), EC 2.7.4.22
   ATP + UMP -> ADP + UDP  (cytoplasm)
   Genes: 96563.4.1449_15.peg

53. ITPcytidine 5-phosphotransferase (CYTDK3), EC 2.7.4.14
   Cytidine + ITP(3-) -> CMP + H+ + IDP(3-)  (cytoplasm)
   Genes: Psudomonas_stutzeri_ATCC_17588_LMG_11199__.RAST.CDS.2760

54. Nucleoside-Diphosphate Kinase (ATP:IDP) (NDPK9), EC 2.7.4.6
   ATP + IDP(3-) <-> ADP + ITP(3-)  (cytoplasm)
   Genes: Psudomonas_stutzeri_ATCC_17588_LMG_11199__.RAST.CDS.2040

Genes: 96563.4.2736_17.peg, Psudomonas_stutzeri_ATCC_17588_LMG_11199__.RAST.CDS.2347, Psudomonas_stutzeri_ATCC_17588_LMG_11199__.RAST.CDS.2652, Psudomonas_stutzeri_ATCC_17588_LMG_11199__.RAST.CDS.2113, Psudomonas_stutzeri_ATCC_17588_LMG_11199__.RAST.CDS.486, 96563.4.955_9.peg, 96563.4.3625.peg, Psudomonas_stutzeri_ATCC_17588_LMG_11199__.RAST.CDS.550, Psudomonas_stutzeri_ATCC_17588_LMG_11199__.RAST.CDS.1081, Psudomonas_stutzeri_ATCC_17588_LMG_11199__.RAST.CDS.2760, Psudomonas_stutzeri_ATCC_17588_LMG_11199__.RAST.CDS.685, Psudomonas_stutzeri_ATCC_17588_LMG_11199__.RAST.CDS.1310, Psudomonas_stutzeri_ATCC_17588_LMG_11199__.RAST.CDS.108, Psudomonas_stutzeri_ATCC_17588_LMG_11199__.RAST.CDS.2482, 96563.4.3065_17.peg, Psudomonas_stutzeri_ATCC_17588_LMG_11199__.RAST.CDS.1756, Psudomonas_stutzeri_ATCC_17588_LMG_11199__.RAST.CDS.1994, Psudomonas_stutzeri_ATCC_17588_LMG_11199__.RAST.CDS.1995, 96563.4.3064_19.peg, Psudomonas_stutzeri_ATCC_17588_LMG_11199__.RAST.CDS.2040, 96563.4.3094_16.peg, Psudomonas_stutzeri_ATCC_17588_LMG_11199__.RAST.CDS.2429, Psudomonas_stutzeri_ATCC_17588_LMG_11199__.RAST.CDS.995, Psudomonas_stutzeri_ATCC_17588_LMG_11199__.RAST.CDS.994, Psudomonas_stutzeri_ATCC_17588_LMG_11199__.RAST.CDS.772, 96563.4.954_10.peg, 96563.4.448_20.peg, 96563.4.1449_15.peg